phosphatidate metabolism, as a signaling molecule in Saccharina japonica
Subsystem of 16bestgem Saccharina japonica, a genome-scale metabolic model of Saccharina japonica. It holds 4 reactions and 21 genes.

1. 1-phosphatidyl-1D-myo-inositol-4,5-bisphosphate inositoltrisphosphohydrolase
   a 1-phosphatidyl-1D-myo-inositol 4,5-bisphosphate + H2O → a 1,2-diacyl-sn-glycerol + D-myo-inositol (1,4,5)-trisphosphate + H+  (cytosol)
   Genes: (SJ12935) or (SJ02309) or (SJ20221 and SJ16245 and SJ16244) or (SJ16245) or (SJ20221 and SJ16244)

2. diacylglycerol kinase
   ATP + a 1,2-diacyl-sn-glycerol → H+ + a phosphatidate + ADP  (cytosol)
   Genes: (SJ02832) or (SJ20354) or (SJ03368 and SJ04262) or (SJ02347) or (SJ12148) or (SJ04791) or (SJ03368) or (SJ15250) or (SJ16275 and SJ06128) or (SJ17037) or (SJ17036 and SJ17037 and SJ15250) or (SJ04262) or (SJ12057)

3. N-acylphosphatidylethanolamine-specific phospholipase D
   a phosphatidylcholine + H2O → a phosphatidate + choline + H+  (cytosol)
   Genes: SJ08019

4. 1,2-diacyl-sn-glycerol 3-phosphate phosphohydrolase
   a 1,2-diacyl-sn-glycerol 3-diphosphate + H2O → a phosphatidate + phosphate + H+  (cytosol)
   Genes: (SJ13957) or (SJ21389) or (SJ13957 and SJ21389)